NAD(+) biosynthesis in Magnetovibrio blakemorei

Class: Cofactor biosynthesis. Proteins placed by automatic annotation (unreviewed entries).

Sub-pathway: iminoaspartate from L-aspartate (oxidase route)
Step 1 of 1: L-aspartate oxidase (EC 1.4.3.16). Genes: BEN30_04990 (A0A1E5QAS0)
  L-aspartate + O2 = iminosuccinate + H2O2 [RHEA:25876]

Sub-pathway: quinolinate from iminoaspartate
Step 1 of 1: quinolinate synthase (EC 2.5.1.72). Genes: nadA (BEN30_04980, A0A1E5QAS1)
  iminosuccinate + dihydroxyacetone phosphate = quinolinate + phosphate + 2 H2O + H(+) [RHEA:25888]

Sub-pathway: nicotinate D-ribonucleotide from quinolinate
Step 1 of 1: nicotinate-nucleotide diphosphorylase (carboxylating) (EC 2.4.2.19). Genes: BEN30_04985 (A0A1E5QBS4)
  nicotinate beta-D-ribonucleotide + CO2 + diphosphate = quinolinate + 5-phospho-alpha-D-ribose 1-diphosphate + 2 H(+) [RHEA:12733]

Sub-pathway: deamido-NAD(+) from nicotinate D-ribonucleotide
Step 1 of 1: nicotinate-nucleotide adenylyltransferase (EC 2.7.7.18). Genes: nadD (BEN30_09845, A0A1E5Q7Q9)
  nicotinate beta-D-ribonucleotide + ATP + H(+) = deamido-NAD(+) + diphosphate [RHEA:22860]

Sub-pathway: NAD(+) from deamido-NAD(+) (L-Gln route)
Step 1 of 1: NAD(+) synthase (glutamine-hydrolyzing) (EC 6.3.5.1). Genes: nadE (BEN30_09330, A0A1E5Q8D1)
  deamido-NAD(+) + L-glutamine + ATP + H2O = L-glutamate + AMP + diphosphate + NAD(+) + H(+) [RHEA:24384]
